Glutathione metabolism - Paramicrobacterium salitolerans CJ85
KEGG pathway psae00480
Organism: Paramicrobacterium salitolerans CJ85
Projected from a reference pathway through KEGG orthologs, so not all of it need apply to this organism.
Only part of this genome's gene assignments is listed here.
Class: Metabolism > Metabolism of other amino acids

Reactions:
NADP+ => NADPH. 6-Phospho-D-gluconate + NADP+ <=> D-Ribulose 5-phosphate + CO2 + NADPH + H+ (R01528, EC 1.1.1.44). Catalysed by 6-phosphogluconate dehydrogenase: gndA (ACSAGD_04235), gnd (ACSAGD_14775).
